Carbohydrate-active enzymes of one genome, by CAZy family (locus or protein name [GenBank protein]).
Glycoside Hydrolases (GH) in 47 proteins; GlycosylTransferases (GT) in 37 proteins; Polysaccharide Lyases (PL) in 2 proteins; Carbohydrate Esterases (CE) in 3 proteins; Carbohydrate-Binding Modules (CBM) in 8 proteins

GH1
  QJQ50_09955 [WHM89173.1]
  QJQ50_00720 [WHM89935.1]
  QJQ50_13675 (LacG) [WHM91230.1]
  QJQ50_01405 (LacG) [WHM90067.1]
GH2
  QJQ50_00205 (UidA) [WHM89837.1]
GH3
  QJQ50_02705 [WHM90309.1]
GH4
  QJQ50_01845 [WHM90151.1]
  QJQ50_05520 [WHM90792.1]
  QJQ50_12360 [WHM91150.1]
GH13
  QJQ50_12235 [WHM89584.1]
  QJQ50_09160 [WHM89020.1]
  QJQ50_09540 [WHM89091.1]
  QJQ50_13575 (TreC) [WHM91171.1]
  QJQ50_02375 (TreC) [WHM91047.1]
  QJQ50_04055 [WHM90525.1]
  QJQ50_04080 [WHM90530.1]
  QJQ50_01775 [WHM90137.1]
GH25
  QJQ50_09035 [WHM88997.1]
  QJQ50_02005 [WHM90180.1]
  QJQ50_04520 [WHM90613.1]
GH25+CBM50
  QJQ50_07905 [WHM88793.1]
  QJQ50_05025 [WHM90702.1]
GH29
  QJQ50_08425 [WHM88888.1]
  QJQ50_12550 [WHM89644.1]
GH30
  QJQ50_00245 [WHM89845.1]
GH31+CBM32
  QJQ50_12580 [WHM89650.1]
GH32
  QJQ50_09550 [WHM89093.1]
GH35
  QJQ50_01470 [WHM90079.1]
GH36
  QJQ50_09415 [WHM89066.1]
  QJQ50_12330 [WHM89602.1]
  QJQ50_04355 [WHM90582.1]
GH59
  QJQ50_00210 [WHM89838.1]
  QJQ50_00265 [WHM89849.1]
GH65
  QJQ50_04065 [WHM90527.1]
GH73
  QJQ50_13500 [WHM91207.1]
  QJQ50_04690 [WHM90641.1]
GH78
  QJQ50_11100 [WHM89383.1]
GH88
  QJQ50_12280 [WHM89592.1]
GH126
  QJQ50_09660 [WHM89115.1]
GH136
  QJQ50_12240 [WHM91149.1]
GH170
  QJQ50_09395 [WHM89062.1]
  QJQ50_12835 [WHM89696.1]
  QJQ50_00560 [WHM89906.1]
GHnc
  QJQ50_12950 [WHM89718.1]
  QJQ50_07940 [WHM91108.1]
GT2
  QJQ50_09265 [WHM89039.1]
  QJQ50_08010 [WHM88813.1]
  QJQ50_09260 [WHM89038.1]
  QJQ50_09025 [WHM88995.1]
  QJQ50_09075 [WHM89004.1]
  QJQ50_09645 [WHM89112.1]
  QJQ50_09275 [WHM89041.1]
  QJQ50_09050 [WHM88999.1]
  QJQ50_04605 [WHM90627.1]
  QJQ50_04660 [WHM90636.1]
  QJQ50_02740 [WHM90315.1]
  QJQ50_01260 [WHM90042.1]
  QJQ50_13865 [WHM91251.1]
  QJQ50_02545 [WHM90280.1]
GT4
  QJQ50_10385 [WHM89253.1]
  QJQ50_10390 [WHM89254.1]
  QJQ50_13050 [WHM89737.1]
  QJQ50_09020 [WHM88994.1]
  QJQ50_03475 [WHM90429.1]
  QJQ50_03470 [WHM90428.1]
  QJQ50_05045 [WHM90706.1]
  QJQ50_01495 [WHM90084.1]
  QJQ50_01500 [WHM90085.1]
GT5
  QJQ50_09170 (GlgA) [WHM89021.1]
GT8
  QJQ50_04620 [WHM90630.1]
  QJQ50_04340 [WHM90579.1]
  QJQ50_04345 [WHM90580.1]
GT28
  QJQ50_05700 (MurG) [WHM90824.1]
GT32
  QJQ50_09070 [WHM89003.1]
GT35
  QJQ50_09165 [WHM91121.1]
GT51
  QJQ50_07820 [WHM88778.1]
  QJQ50_03230 [WHM90409.1]
  QJQ50_06645 [WHM91002.1]
GT119
  QJQ50_05240 [WHM90743.1]
  QJQ50_05900 [WHM90861.1]
GT122
  QJQ50_09000 [WHM88990.1]
GTnc
  QJQ50_09250 [WHM89036.1]
PL8
  QJQ50_12325 [WHM89601.1]
PL12
  QJQ50_12250 [WHM89586.1]
CE4
  QJQ50_08990 [WHM88988.1]
CE9
  QJQ50_08365 (NagA) [WHM88877.1]
  QJQ50_01465 (NagA) [WHM90078.1]
CBM34+GH13
  QJQ50_04060 [WHM90526.1]
CBM48+GH13
  QJQ50_09185 (GlgB) [WHM89024.1]
CBM50
  QJQ50_08865 [WHM88963.1]
  QJQ50_08815 [WHM88954.1]
  QJQ50_06180 [WHM90915.1]

Name of this entry: Lacticaseibacillus rhamnosus k32.